A KEGG organism pathway
Organism: Pseudomonas savastanoi pv. phaseolicola 1448A (Prokaryotes > Bacteria > other Gammaproteobacteria > Pseudomonas)
Projected from a reference pathway through KEGG orthologs, so not all of it need apply to this organism.

## Reactions
3-Hydroxyanthranilate => Cinnavalininate. 2 3-Hydroxyanthranilate + 4 Oxygen <=> Cinnavalininate + 2 Superoxide + 2 Hydrogen peroxide + 2 H+ (R02670, EC 1.11.1.21, 1.11.1.6). Catalysed by catalase: katE (PSPPH_0267), katB (PSPPH_3274), katA (PSPPH_4565); catalase-peroxidase: katG (PSPPH_4229).
Indole-3-acetaldehyde => Indole-3-acetate. Indole-3-acetaldehyde + NAD+ + H2O <=> Indole-3-acetate + NADH + H+ (R02678, EC 1.2.1.3). Catalysed by aldehyde dehydrogenase (NAD+): PSPPH_3324, PSPPH_3466.
(Indol-3-yl)acetamide => Indole-3-acetate. (Indol-3-yl)acetamide + H2O <=> Indole-3-acetate + Ammonia (R03096, EC 3.5.1.4). Catalysed by amidase: PSPPH_2976.
3-Hydroxykynurenamine => 4,8-Dihydroxyquinoline. 3-Hydroxykynurenamine + Oxygen <=> 4,8-Dihydroxyquinoline + Ammonia + Hydrogen peroxide (R04907, EC 1.4.3.4). Catalysed by monoamine oxidase: PSPPH_0446, PSPPH_2349.
2-Oxoadipate => Glutaryl-CoA. 2-Oxoadipate + CoA + NAD+ <=> Glutaryl-CoA + CO2 + NADH + H+ (R01933, EC 1.2.1.-). Catalysed by dihydrolipoyl dehydrogenase: lpdA (PSPPH_1982); 2-oxoglutarate dehydrogenase E2 component (dihydrolipoamide succinyltransferase): sucB (PSPPH_1981).
Crotonoyl-CoA => (S)-3-Hydroxybutanoyl-CoA. (S)-3-Hydroxybutanoyl-CoA <=> Crotonoyl-CoA + H2O (R03026, EC 4.2.1.17). Catalysed by enoyl-CoA hydratase: PSPPH_2210; 3-hydroxyacyl-CoA dehydrogenase / enoyl-CoA hydratase / 3-hydroxybutyryl-CoA epimerase / enoyl-CoA isomerase: fadB (PSPPH_3210).
(S)-3-Hydroxybutanoyl-CoA => Acetoacetyl-CoA. (S)-3-Hydroxybutanoyl-CoA + NAD+ <=> Acetoacetyl-CoA + NADH + H+ (R01975, EC 1.1.1.35). Catalysed by 3-hydroxyacyl-CoA dehydrogenase / enoyl-CoA hydratase / 3-hydroxybutyryl-CoA epimerase / enoyl-CoA isomerase: fadB.
Acetoacetyl-CoA => Acetyl-CoA. 2 Acetyl-CoA <=> CoA + Acetoacetyl-CoA (R00238, EC 2.3.1.9). Catalysed by acetyl-CoA C-acetyltransferase: phbA1 (PSPPH_0850), phbA2 (PSPPH_2209), PSPPH_2436, PSPPH_4650.
5-Hydroxykynurenamine => 4,6-Dihydroxyquinoline. 5-Hydroxykynurenamine + H2O + Oxygen <=> 4,6-Dihydroxyquinoline + Ammonia + Hydrogen peroxide + H2O (R04908, EC 1.4.3.4). Catalysed by monoamine oxidase: PSPPH_0446, PSPPH_2349.
Serotonin => 5-Hydroxyindoleacetaldehyde. Serotonin + H2O + Oxygen <=> 5-Hydroxyindoleacetaldehyde + Ammonia + Hydrogen peroxide (R02908, EC 1.4.3.4). Catalysed by monoamine oxidase: PSPPH_0446, PSPPH_2349.
5-Hydroxyindoleacetaldehyde => 5-Hydroxyindoleacetate. 5-Hydroxyindoleacetaldehyde + NAD+ + H2O <=> 5-Hydroxyindoleacetate + H+ + NADH (R04903, EC 1.2.1.3). Catalysed by aldehyde dehydrogenase (NAD+): PSPPH_3324, PSPPH_3466.
Tryptamine => Indole-3-acetaldehyde. Tryptamine + H2O + Oxygen <=> Indole-3-acetaldehyde + Ammonia + Hydrogen peroxide (R02173, EC 1.4.3.4). Catalysed by monoamine oxidase: PSPPH_0446, PSPPH_2349.

Name of this pathway: Tryptophan metabolism - Pseudomonas savastanoi pv. phaseolicola 1448A
KEGG pathway psp00380
Class: Metabolism > Amino acid metabolism
